One subsystem of EMBL GEMs Levilinea saccharolytica KIBI 1, a genome-scale metabolic model of Levilinea saccharolytica KIBI 1: 3 reactions and 3 genes.
The model file names no subsystems; reactions are grouped by the subsystem or pathway that their identifiers have in BiGG, VMH, KEGG or MetaCyc, so a group may be only a fragment of its pathway.

1. Pyruvate carboxylase, EC 6.4.1.1
   ATP + Bicarbonate + Pyruvate -> ADP + H+ + Oxaloacetate + Phosphate  (cytosol)
   Genes: WP_062418667.1 or WP_062419680.1

2. Pyruvate dehydrogenase (dihydrolipoamide dehydrogenase) reversible, EC 1.8.1.4
   NAD+ + Dihydrolipoamide -> H+ + NADH + Lipoamide  (cytosol)
   Genes: WP_062416746.1

3. Oxoglutarate dehydrogenase (lipoamide), EC 1.2.4.2
   2-Oxoglutarate + H+ + Lipoamide <-> CO2 + S Succinyldihydrolipoamide  (cytosol)

Genes: WP_062418667.1, WP_062419680.1, WP_062416746.1

Subsystem: TCA cycle